L-histidine biosynthesis in Intestinimonas butyriciproducens

Class: Amino-acid biosynthesis. Proteins placed by automatic annotation (unreviewed entries).

Sub-pathway: L-histidine from 5-phospho-alpha-D-ribose 1-diphosphate
Step 1 of 9: ATP phosphoribosyltransferase (EC 2.4.2.17). Genes: hisG (IB211_01551, A0A0S2W469)
  1-(5-phospho-beta-D-ribosyl)-ATP + diphosphate = 5-phospho-alpha-D-ribose 1-diphosphate + ATP [RHEA:18473]
Step 3 of 9: phosphoribosyl-AMP cyclohydrolase (EC 3.5.4.19); phosphoribosyl-ATP diphosphatase (EC 3.6.1.31). Genes: IB211_01558 (A0A0S2W3N2)
  1-(5-phospho-beta-D-ribosyl)-5'-AMP + H2O = 1-(5-phospho-beta-D-ribosyl)-5-[(5-phospho-beta-D-ribosylamino)methylideneamino]imidazole-4-carboxamide [RHEA:20049]
  1-(5-phospho-beta-D-ribosyl)-ATP + H2O = 1-(5-phospho-beta-D-ribosyl)-5'-AMP + diphosphate + H(+) [RHEA:22828]
Step 4 of 9: 1-(5-phosphoribosyl)-5-[(5-phosphoribosylamino)methylideneamino]imidazole-4-carboxamide isomerase (EC 5.3.1.16). Genes: hisA (IB211_01555, A0A0S2W3P8)
  1-(5-phospho-beta-D-ribosyl)-5-[(5-phospho-beta-D-ribosylamino)methylideneamino]imidazole-4-carboxamide = 5-[(5-phospho-1-deoxy-D-ribulos-1-ylimino)methylamino]-1-(5-phospho-beta-D-ribosyl)imidazole-4-carboxamide [RHEA:15469]
Step 5 of 9: imidazole glycerol-phosphate synthase (EC 4.3.2.10). Genes: hisF (IB211_01556, A0A0S2W3M8)
  5-[(5-phospho-1-deoxy-D-ribulos-1-ylimino)methylamino]-1-(5-phospho-beta-D-ribosyl)imidazole-4-carboxamide + L-glutamine = D-erythro-1-(imidazol-4-yl)glycerol 3-phosphate + 5-amino-1-(5-phospho-beta-D-ribosyl)imidazole-4-carboxamide + L-glutamate + H(+) [RHEA:24793]
Step 5 of 9: imidazole glycerol-phosphate synthase (EC 4.3.2.10); glutaminase (EC 3.5.1.2). Genes: hisH (IB211_01554, A0A0S2W3J2)
  5-[(5-phospho-1-deoxy-D-ribulos-1-ylimino)methylamino]-1-(5-phospho-beta-D-ribosyl)imidazole-4-carboxamide + L-glutamine = D-erythro-1-(imidazol-4-yl)glycerol 3-phosphate + 5-amino-1-(5-phospho-beta-D-ribosyl)imidazole-4-carboxamide + L-glutamate + H(+) [RHEA:24793]
  L-glutamine + H2O = L-glutamate + NH4(+) [RHEA:15889]
Step 6 of 9: imidazoleglycerol-phosphate dehydratase (EC 4.2.1.19). Genes: hisB (IB211_01553, A0A0S2W3M7)
  D-erythro-1-(imidazol-4-yl)glycerol 3-phosphate = 3-(imidazol-4-yl)-2-oxopropyl phosphate + H2O [RHEA:11040]
Step 7 of 9: histidinol-phosphate transaminase (EC 2.6.1.9). Genes: hisC (IB211_01501, A0A0S2W3F2)
  L-histidinol phosphate + 2-oxoglutarate = 3-(imidazol-4-yl)-2-oxopropyl phosphate + L-glutamate [RHEA:23744]
Step 8 of 9: histidinol-phosphatase (EC 3.1.3.15). Genes: IB211_02940 (A0A0S2W7N5)
  L-histidinol phosphate + H2O = L-histidinol + phosphate [RHEA:14465]
Step 9 of 9: histidinol dehydrogenase (EC 1.1.1.23). Genes: hisD (IB211_01552, A0A0S2W3J3)
  L-histidinol + 2 NAD(+) + H2O = L-histidine + 2 NADH + 3 H(+) [RHEA:20641]

Not placed at a step:
Other members. Genes: hisZ (IB211_01550, A0A0S2W3J4)
